Urea cycle in Paramormyrops kingsleyae

Class: Nitrogen metabolism. Proteins placed by automatic annotation (unreviewed entries).

Sub-pathway: (N(omega)-L-arginino)succinate from L-aspartate and L-citrulline
Step 1 of 1: argininosuccinate synthase (EC 6.3.4.5). Genes: ENSPKIG00000004543.1 (A0A3B3RL77)
  L-citrulline + L-aspartate + ATP = 2-(N(omega)-L-arginino)succinate + AMP + diphosphate + H(+) [RHEA:10932]

Sub-pathway: L-ornithine and urea from L-arginine
Step 1 of 1: arginase (EC 3.5.3.1). Genes: ENSPKIG00000002459.1 (A0A3B3RB78), ENSPKIG00000003104.1 (A0A3B3RGM4)
  L-arginine + H2O = urea + L-ornithine [RHEA:20569]
